Subunit: KRT77
Organism: Homo sapiens

Predicted complexes listed under this subunit:
1. KRT16, KRT3, KRT6C, KRT76, KRT77, KRT78 [hu.MAP3]